MapMan bin: Protein modification > phosphorylation > CMGC protein kinase superfamily > protein kinase (DYRK)
Species: Eragrostis curvula
Database: MapMan bin assignment (PLAZA 5.0)
Identifier: 18.4.3.3
Parent bin: Protein modification > phosphorylation > CMGC protein kinase superfamily

Genes assigned to this bin (7):
EJB05_00014, EJB05_04830, EJB05_18654, EJB05_19656, EJB05_35918, EJB05_39405, EJB05_52159
